Purine metabolism - Amylolactobacillus amylophilus
KEGG pathway lah00230
Organism: Amylolactobacillus amylophilus (Prokaryotes > Bacteria > Bacilli > Amylolactobacillus)
Genes are placed on KEGG's reference pathway by orthology. The organism may not use every step.
Class: Metabolism > Nucleotide metabolism

Adenine ribonucleotide biosynthesis, IMP => ADP,ATP (module M00049, partly present)
(1) IMP => N6-(1,2-Dicarboxyethyl)-AMP. GTP + IMP + L-Aspartate <=> GDP + Orthophosphate + N6-(1,2-Dicarboxyethyl)-AMP (R01135, EC 6.3.4.4). Catalysed by adenylosuccinate synthase: LA20533_03835.
(2) N6-(1,2-Dicarboxyethyl)-AMP => AMP. N6-(1,2-Dicarboxyethyl)-AMP <=> Fumarate + AMP (R01083, EC 4.3.2.2). Catalysed by adenylosuccinate lyase: LA20533_03830.
(3) AMP <=> ADP. ATP + AMP <=> 2 ADP (R00127, EC 2.7.4.3). Catalysed by adenylate kinase: LA20533_02360.
(4) ADP <=> ATP. Reaction R00331. No gene is listed for this step.

Guanine ribonucleotide biosynthesis, IMP => GDP,GTP (module M00050, partly present)
(1) IMP => Xanthosine 5'-phosphate. Reaction R01130. No gene is listed for this step.
(2) Xanthosine 5'-phosphate => GMP. ATP + Xanthosine 5'-phosphate + Ammonia <=> AMP + Diphosphate + GMP (R01230, EC 6.3.5.2). Catalysed by GMP synthase (glutamine-hydrolysing): LA20533_05515. Alternatively: ATP + Xanthosine 5'-phosphate + L-Glutamine + H2O <=> AMP + Diphosphate + GMP + L-Glutamate (R01231, EC 6.3.5.2). Catalysed by GMP synthase (glutamine-hydrolysing): LA20533_05515.
(3) GMP <=> GDP. ATP + GMP <=> ADP + GDP (R00332, EC 2.7.4.8). Catalysed by guanylate kinase: LA20533_05430, LA20533_00705.
(4) GDP <=> GTP. Reaction R00330. No gene is listed for this step.

Further reactions
1-(5'-Phosphoribosyl)-5-amino-4-(N-succinocarboxamide)-imidazole <=> 1-(5'-Phosphoribosyl)-5-amino-4-imidazolecarboxamide. 1-(5'-Phosphoribosyl)-5-amino-4-(N-succinocarboxamide)-imidazole <=> Fumarate + 1-(5'-Phosphoribosyl)-5-amino-4-imidazolecarboxamide (R04559, EC 4.3.2.2). Catalysed by adenylosuccinate lyase: LA20533_03830.
Inosine <=> Hypoxanthine. Inosine + Orthophosphate <=> Hypoxanthine + alpha-D-Ribose 1-phosphate (R01863, EC 2.4.2.1). Catalysed by purine-nucleoside phosphorylase: LA20533_05145.
Guanosine <=> Guanine. Guanosine + Orthophosphate <=> Guanine + alpha-D-Ribose 1-phosphate (R02147, EC 2.4.2.1). Catalysed by purine-nucleoside phosphorylase: LA20533_05145.
D-Ribose 5-phosphate => 5-Phospho-alpha-D-ribose 1-diphosphate. ATP + D-Ribose 5-phosphate <=> AMP + 5-Phospho-alpha-D-ribose 1-diphosphate (R01049, EC 2.7.6.1). Catalysed by ribose-phosphate pyrophosphokinase: LA20533_03500, LA20533_02700.
1-(5'-Phosphoribosyl)-5-amino-4-imidazolecarboxamide <=> 5-Amino-4-imidazolecarboxyamide. 1-(5'-Phosphoribosyl)-5-amino-4-imidazolecarboxamide + Diphosphate <=> 5-Amino-4-imidazolecarboxyamide + 5-Phospho-alpha-D-ribose 1-diphosphate (R04378, EC 2.4.2.7). Catalysed by adenine phosphoribosyltransferase: LA20533_00295.
Hypoxanthine => IMP. IMP + Diphosphate <=> Hypoxanthine + 5-Phospho-alpha-D-ribose 1-diphosphate (R01132, EC 2.4.2.8). Catalysed by hypoxanthine phosphoribosyltransferase: LA20533_06270.
Adenine <=> Deoxyadenosine. Deoxyadenosine + Orthophosphate <=> Adenine + 2-Deoxy-D-ribose 1-phosphate (R02557, EC 2.4.2.1). Catalysed by purine-nucleoside phosphorylase: LA20533_05145.
dAMP <=> dADP. ATP + dAMP <=> ADP + dADP (R01547, EC 2.7.4.3). Catalysed by adenylate kinase: LA20533_02360.
Deoxyinosine <=> Hypoxanthine. Deoxyinosine + Orthophosphate <=> Hypoxanthine + 2-Deoxy-D-ribose 1-phosphate (R02748, EC 2.4.2.1). Catalysed by purine-nucleoside phosphorylase: LA20533_05145.
AMP <=> Adenine. AMP + Diphosphate <=> Adenine + 5-Phospho-alpha-D-ribose 1-diphosphate (R00190, EC 2.4.2.7). Catalysed by adenine phosphoribosyltransferase: LA20533_00295.
Adenosine <=> Adenine. Adenosine + Orthophosphate <=> Adenine + alpha-D-Ribose 1-phosphate (R01561, EC 2.4.2.1). Catalysed by purine-nucleoside phosphorylase: LA20533_05145.
Xanthine => Xanthosine 5'-phosphate. Xanthosine 5'-phosphate + Diphosphate <=> Xanthine + 5-Phospho-alpha-D-ribose 1-diphosphate (R02142, EC 2.4.2.22, 2.4.2.8). Catalysed by hypoxanthine phosphoribosyltransferase: LA20533_06270; xanthine phosphoribosyltransferase: LA20533_06165.
Xanthosine <=> Xanthine. Xanthosine + Orthophosphate <=> Xanthine + alpha-D-Ribose 1-phosphate (R02297, EC 2.4.2.1). Catalysed by purine-nucleoside phosphorylase: LA20533_05145.
ADP => dADP. dADP + Thioredoxin disulfide + H2O <=> Thioredoxin + ADP (R02017, EC 1.17.4.1). Catalysed by ribonucleoside-diphosphate reductase alpha chain: LA20533_05405, LA20533_02145; ribonucleoside-diphosphate reductase beta chain: LA20533_05400.
GMP => IMP. IMP + Ammonia + NADP+ <=> GMP + NADPH + H+ (R01134, EC 1.7.1.7). Catalysed by GMP reductase: LA20533_03840.
Guanine => GMP. GMP + Diphosphate <=> Guanine + 5-Phospho-alpha-D-ribose 1-diphosphate (R01229, EC 2.4.2.22, 2.4.2.8). Catalysed by hypoxanthine phosphoribosyltransferase: LA20533_06270; xanthine phosphoribosyltransferase: LA20533_06165.
GDP => dGDP. dGDP + Thioredoxin disulfide + H2O <=> GDP + Thioredoxin (R02019, EC 1.17.4.1). Catalysed by ribonucleoside-diphosphate reductase alpha chain: LA20533_05405, LA20533_02145; ribonucleoside-diphosphate reductase beta chain: LA20533_05400.
dGTP => dGMP. dGTP + H2O <=> dGMP + Diphosphate (R01855, EC 3.6.1.-). Catalysed by XTP/dITP diphosphohydrolase: LA20533_01610.
Deoxyguanosine <=> dGMP. ATP + Deoxyguanosine <=> ADP + dGMP (R01967, EC 2.7.1.113). Catalysed by deoxyguanosine kinase: LA20533_05810.
dGMP <=> dGDP. ATP + dGMP <=> ADP + dGDP (R02090, EC 2.7.4.8). Catalysed by guanylate kinase: LA20533_05430, LA20533_00705.
N6-Succino-2-amino-2'-deoxyadenylate => dZMP. N6-Succino-2-amino-2'-deoxyadenylate <=> dZMP + Fumarate (R12851, EC 4.3.2.2). Catalysed by adenylosuccinate lyase: LA20533_03830.
dZMP => dZDP. dZMP + ATP <=> dZDP + ADP (R12852, EC 2.7.4.8). Catalysed by guanylate kinase: LA20533_05430, LA20533_00705.
Deoxyguanosine <=> Guanine. Deoxyguanosine + Orthophosphate <=> Guanine + 2-Deoxy-D-ribose 1-phosphate (R01969, EC 2.4.2.1). Catalysed by purine-nucleoside phosphorylase: LA20533_05145.
GTP => Guanosine 3'-diphosphate 5'-triphosphate. ATP + GTP <=> AMP + Guanosine 3'-diphosphate 5'-triphosphate (R00429, EC 2.7.6.5). Catalysed by GTP diphosphokinase / guanosine-3',5'-bis(diphosphate) 3'-diphosphatase: LA20533_00200; GTP pyrophosphokinase: LA20533_06505.
Guanosine 3',5'-bis(diphosphate) <=> GDP. Guanosine 3',5'-bis(diphosphate) + H2O <=> GDP + Diphosphate (R00336, EC 3.1.7.2). Catalysed by GTP diphosphokinase / guanosine-3',5'-bis(diphosphate) 3'-diphosphatase: LA20533_00200.
ITP => IMP. ITP + H2O <=> IMP + Diphosphate (R00720, EC 3.6.1.66). Catalysed by XTP/dITP diphosphohydrolase: LA20533_01610.
ADP-ribose => D-Ribose 5-phosphate. ADP-ribose + H2O <=> AMP + D-Ribose 5-phosphate (R01054, EC 3.6.1.13, 3.6.1.-). Catalysed by ADP-ribose diphosphatase: LA20533_07565.
alpha-D-Ribose 1-phosphate <=> D-Ribose 5-phosphate (R01057, EC 5.4.2.2, 5.4.2.7). Catalysed by phosphoglucomutase: LA20533_06710; phosphopentomutase: LA20533_05140.
XTP => Xanthosine 5'-phosphate. XTP + H2O <=> Xanthosine 5'-phosphate + Diphosphate (R02720, EC 3.6.1.66). Catalysed by XTP/dITP diphosphohydrolase: LA20533_01610.
dITP => 2'-Deoxyinosine 5'-phosphate. dITP + H2O <=> 2'-Deoxyinosine 5'-phosphate + Diphosphate (R03531, EC 3.6.1.66). Catalysed by XTP/dITP diphosphohydrolase: LA20533_01610.
2',3'-Cyclic AMP => 3'-AMP. 2',3'-Cyclic AMP + H2O <=> 3'-AMP (R03537, EC 3.1.4.16). Catalysed by 2',3'-cyclic-nucleotide 2'-phosphodiesterase / 3'-nucleotidase: LA20533_07800.
3'-AMP => Adenosine. 3'-AMP + H2O <=> Adenosine + Orthophosphate (R01562, EC 3.1.3.6). Catalysed by 2',3'-cyclic-nucleotide 2'-phosphodiesterase / 3'-nucleotidase: LA20533_07800.
2',3'-Cyclic GMP => Guanosine 3'-phosphate. 2',3'-Cyclic GMP + H2O <=> Guanosine 3'-phosphate (R05135, EC 3.1.4.16). Catalysed by 2',3'-cyclic-nucleotide 2'-phosphodiesterase / 3'-nucleotidase: LA20533_07800.
Guanosine 3'-phosphate => Guanosine. Guanosine 3'-phosphate + H2O <=> Guanosine + Orthophosphate (R02148, EC 3.1.3.6). Catalysed by 2',3'-cyclic-nucleotide 2'-phosphodiesterase / 3'-nucleotidase: LA20533_07800.

Modules complete in this genome
PRPP biosynthesis, ribose-5P => PRPP (M00005)
